# Th1 and Th2 cell differentiation - Lagenorhynchus albirostris (white-beaked dolphin)
KEGG pathway lalb04658
Organism: Lagenorhynchus albirostris (white-beaked dolphin) (Eukaryotes > Animals > Mammals > Artiodactyla)
Genes are placed on KEGG's reference pathway by orthology. The organism may not use every step.
Class: Organismal Systems > Immune system

[Interactions and regulation (reference wiring, genes placed by orthology)]
  DLL3/DLL4/DLL1 activates NOTCH3.
  NOTCH3 activates RBPJL/132519917 [RBPSUH] and the complex of NFKB1 + RELA.
  The complex of NFKB1 + RELA induces expression of IFNG.
  RBPJL/132519917 [RBPSUH] induces expression of TBX21.
  IFNG activates IFNGR1/IFNGR2.
  IFNGR1/IFNGR2 activates STAT1.
  IFNGR1/IFNGR2 binds JAK1/JAK2.
  STAT1 induces expression of TBX21, IFNG and IL12RB1/IL12RB2.
  IL12A/IL12B activates IL12RB1/IL12RB2.
  IL12RB1/IL12RB2 activates STAT4.
  IL12RB1/IL12RB2 binds JAK2 and TYK2.
  STAT4 induces expression of TBX21, IFNG and IL12RB1/IL12RB2.
  CD4 binds LCK.
  LCK activates 132531642 [ZAP70].
  132531642 [ZAP70] activates LAT.
  LAT activates PLCG1.
  PLCG1 activates D-myo-Inositol 1,4,5-trisphosphate and Diacylglycerol.
  Diacylglycerol activates PRKCQ.
  PRKCQ indirectly activates CHUK/IKBKB/IKBKG.
  CHUK/IKBKB/IKBKG phosphorylates NFKBIB/NFKBIA.
  Calcium cation activates PPP3CB group (PPP3CB, PPP3CA, PPP3CC, PPP3R2, PPP3R1).
  PPP3CB group activates NFATC2/NFATC1/NFATC3 by dephosphorylation.
  NFATC2/NFATC1/NFATC3 induces expression of TBX21, IFNG, IL12RB1/IL12RB2, GATA3, IL2RA, IL4R, IL4, IL2, IL5 and IL13.
  CD247 binds 132531642 [ZAP70].
  MAPK3/MAPK1 activates FOS by phosphorylation.
  FOS induces expression of TBX21, IFNG, IL12RB1/IL12RB2, GATA3, IL2RA, IL4R, IL4, IL2, IL5 and IL13.
  NFKB1/RELA dissociates from NFKBIB/NFKBIA.
  NFKB1/RELA induces expression of TBX21, IFNG, IL12RB1/IL12RB2, GATA3, IL2RA, IL4R, IL4, IL2, IL5 and IL13.
  IL2 activates IL2RA/IL2RB/IL2RG.
  IL2RA/IL2RB/IL2RG activates STAT5A/STAT5B.
  IL2RA/IL2RB/IL2RG binds JAK1/JAK3.
  STAT5A/STAT5B induces expression of GATA3, IL2RA, IL4R, IL4 and IL2.
  MAPK13 group (MAPK13, MAPK14, MAPK11, MAPK12) activates JUN by phosphorylation.
  JUN induces expression of TBX21, IFNG, IL12RB1/IL12RB2, GATA3, IL2RA, IL4R, IL4, IL2, IL5 and IL13.
  MAPK8/MAPK9/MAPK10 activates JUN by phosphorylation.
  IL4 activates IL4R.
  IL4R activates STAT6.
  IL4R binds JAK1/JAK3.
  STAT6 induces expression of GATA3, IL2RA, IL4R, IL4 and IL2.
  GATA3 induces expression of GATA3, IL2RA, IL4R, IL4, IL2, IL5, IL13 and MAF.
  GATA3 inhibits TBX21.
  GATA3 represses expression of IL12RB1/IL12RB2.
  TBX21 induces expression of IFNG and IL12RB1/IL12RB2.
  TBX21 represses expression of GATA3 and IL4.
  TBX21 binds RUNX3.
  JAG1/JAG2 activates NOTCH1/NOTCH2.
  NOTCH1/NOTCH2 activates RBPJL/132519917 [RBPSUH].
  RBPJL/132519917 [RBPSUH] induces expression of GATA3 and IL4.
  MAF induces expression of IL2RA, IL4R and IL4.

[Genes]
  PLCG1 (132506479): phosphatidylinositol phospholipase C, gamma-1 [K01116; EC 3.1.4.11]
  NFKB1 (132519670): nuclear factor NF-kappa-B p105 subunit [K02580]
  NFKBIB (132510047): NF-kappa-B inhibitor beta [K02581]
  NOTCH1 (132523167): Notch 1 [K02599]
  PPP3CB (132506700): (RefSeq) serine/threonine-protein phosphatase 2B catalytic subunit beta isoform isoform X1 [K04348; EC 3.1.3.16]
  PPP3CA (132519669): (RefSeq) protein phosphatase 3 catalytic subunit alpha isoform X1 [K04348; EC 3.1.3.16]
  PPP3CC (132523855): (RefSeq) serine/threonine-protein phosphatase 2B catalytic subunit gamma isoform isoform X1 [K04348; EC 3.1.3.16]
  MAPK3 (132504703): mitogen-activated protein kinase 1/3 [K04371; EC 2.7.11.24]
  MAPK1 (132532361): mitogen-activated protein kinase 1/3 [K04371; EC 2.7.11.24]
  FOS (132511387): proto-oncogene protein c-fos [K04379]
  MAPK8 (132507378): mitogen-activated protein kinase 8/9/10 (c-Jun N-terminal kinase) [K04440; EC 2.7.11.24]
  MAPK9 (132517357): mitogen-activated protein kinase 8/9/10 (c-Jun N-terminal kinase) [K04440; EC 2.7.11.24]
  MAPK10 (132519247): mitogen-activated protein kinase 8/9/10 (c-Jun N-terminal kinase) [K04440; EC 2.7.11.24]
  MAPK13 (132527277): p38 MAP kinase [K04441; EC 2.7.11.24]
  MAPK14 (132527278): p38 MAP kinase [K04441; EC 2.7.11.24]
  MAPK11 (132528628): p38 MAP kinase [K04441; EC 2.7.11.24]
  MAPK12 (132529799): p38 MAP kinase [K04441; EC 2.7.11.24]
  NFATC1 (132504443): nuclear factor of activated T-cells, cytoplasmic 1 [K04446]
  JAK2 (132523624): Janus kinase 2 [K04447; EC 2.7.10.2]
  JUN (132514741): transcription factor AP-1 [K04448]
  CHUK (132507048): inhibitor of nuclear factor kappa-B kinase subunit alpha [K04467; EC 2.7.11.10]
  IFNG (132528748): interferon gamma [K04687]
  NFKBIA (132517023): NF-kappa-B inhibitor alpha [K04734]
  RELA (132525632): transcription factor p65 [K04735]
  IL12RB1 (132518662): interleukin 12 receptor beta-1 [K05063]
  IL12RB2 (132514706): interleukin 12 receptor beta-2 [K05064]
  IL2RA (132504031): interleukin 2 receptor alpha [K05068]
  IL2RB (132528832): interleukin 2 receptor beta [K05069]
  IL2RG (132513528): interleukin 2 receptor gamma [K05070]
  IL4R (132504734): interleukin 4 receptor [K05071]
  IFNGR1 (132530701): interferon gamma receptor 1 [K05132]
  IFNGR2 (132521311): interferon gamma receptor 2 [K05133]
  IL12A (132520455): interleukin 12A [K05406]
  IL12B (132518551): interleukin 12B [K05425]
  IL5 (132518231): interleukin 5 [K05428]
  IL2 (132519498): interleukin 2 [K05429]
  IL4 (132518235): interleukin 4 [K05430]
  IL13 (132518234): interleukin 13 [K05435]
  LCK (132516303): lymphocyte cell-specific protein tyrosine kinase [K05856; EC 2.7.10.2]
  DLL3 (132509311): delta [K06051]
  DLL4 (132519580): delta [K06051]
  DLL1 (132530688): delta [K06051]
  JAG1 (132506146): jagged-1 [K06052]
  RBPJL (132505732): recombining binding protein suppressor of hairless [K06053]
  132519917: recombining binding protein suppressor of hairless [K06053]
  PPP3R2 (132523081): (RefSeq) LOW QUALITY PROTEIN: calcineurin subunit B type 2 [K06268]
  PPP3R1 (132531951): (RefSeq) calcineurin subunit B type 1 [K06268]
  132525414: T-cell surface glycoprotein CD3 epsilon chain [K06451]
  132525416: T-cell surface glycoprotein CD3 gamma chain [K06452]
  CD247 (132511130): CD3Z antigen, zeta polypeptide [K06453]
  CD4 (132529184): T-cell surface glycoprotein CD4 [K06454]
  IKBKB (132512776): inhibitor of nuclear factor kappa-B kinase subunit beta [K07209; EC 2.7.11.10]
  IKBKG (132513395): inhibitor of nuclear factor kappa-B kinase subunit gamma [K07210]
  132531642: tyrosine-protein kinase ZAP-70 [K07360; EC 2.7.10.2]
  LAT (132504699): linker for activation of T cells family member 1 [K07362]
  MAF (132510505): transcription factor Maf [K09035]
  RUNX3 (132516334): runt-related transcription factor 3 [K09279]
  TBX21 (132511330): T-box protein 21 [K10166]
  JAK1 (132514721): Janus kinase 1 [K11217; EC 2.7.10.2]
  JAK3 (132517468): Janus kinase 3 [K11218; EC 2.7.10.2]
  TYK2 (132517635): non-receptor tyrosine-protein kinase TYK2 [K11219; EC 2.7.10.2]
  STAT1 (132522212): signal transducer and activator of transcription 1 [K11220]
  STAT4 (132522210): signal transducer and activator of transcription 4 [K11222]
  STAT5A (132510667): signal transducer and activator of transcription 5A [K11223]
  STAT5B (132511567): signal transducer and activator of transcription 5B [K11224]
  STAT6 (132529395): signal transducer and activator of transcription 6 [K11225]
  NFATC2 (132505438): nuclear factor of activated T-cells, cytoplasmic 2 [K17332]
  NFATC3 (132510479): nuclear factor of activated T-cells, cytoplasmic 3 [K17333]
  GATA3 (132526158): trans-acting T-cell-specific transcription factor GATA-3 isoform X1 [K17895]
  PRKCQ (132526077): novel protein kinase C theta type [K18052; EC 2.7.11.13]
  NOTCH2 (132514460): Notch 2 [K20994]
  NOTCH3 (132517409): Notch 3 [K20995]
  JAG2 (132518515): jagged-2 [K21635]
